# Inositol 1,4,5-trisphosphate receptor type 1 (Inositol 1,4,5-trisphosphate receptor itr-1, itr-1, UniProt Q9Y0A0)

Organism: Caenorhabditis elegans
Copies in the complex: 4

## Function
Receptor for inositol 1,4,5-trisphosphate, a second messenger that regulates intracellular calcium homeostasis (PubMed:10499793, PubMed:10610772, PubMed:15194811, PubMed:16186564, PubMed:23671426). Binds in vitro to both inositol 1,4,5-trisphosphate (1,4,5-InsP3) and inositol 2,4,5-trisphosphate (2,4,5-InsP3) with high affinity and does not discriminate between the phosphate at 1 or 2 position (PubMed:10610772). Can also bind inositol 1,3,4,5-tetrakisphosphate (1,3,4,5-InsP4) and inositol 4,5-bisphosphate (4,5-InsP2), but with lower affinity (PubMed:10610772). Acts as a timekeeper/rhythm generator via calcium signaling, affecting the defecation cycle and pharyngeal pumping (PubMed:10499793, PubMed:11553721, PubMed:12062062, PubMed:11950942, PubMed:15013747, PubMed:15133127, PubMed:16186564, PubMed:21191812). Affects normal hermaphrodite and male fertility as a participant in intracellular signaling by acting downstream of let-23/lin-3 which regulates ovulation, spermathecal valve dilation and male mating behavior (PubMed:9491893, PubMed:15194811, PubMed:16267094, PubMed:15958491). Important for early embryonic development; controls epidermal cell migration and may also regulate filopodial protrusive activity during epithelial morphogenesis (PubMed:11950942, PubMed:15498499, PubMed:18369461). Component of inositol trisphosphate (IP3)-mediated downstream signaling pathways that controls amphid sensory neuronal (ASH)-mediated response to nose touch and benzaldehyde but not other ASH-mediated responses (PubMed:19730689).

## Transport
Calcium: Endoplasmic Reticulum => Cytoplasm; transporter in Endoplasmic Reticulum Membrane
Calcium: Endoplasmic Reticulum => Cardiomyocyte, Cytosol; transporter in Endoplasmic Reticulum

## Regulation
Inositol 1,4,5-trisphosphate activates (+) Inositol 1,4,5-trisphosphate receptor type 1